RNA degradation - Cellulomonas fengjieae
KEGG pathway cfen03018
Organism: Cellulomonas fengjieae (Prokaryotes > Bacteria > Actinomycetota > Cellulomonas)
Derived from the reference map by orthology, which does not show that the pathway is active here.
Class: Genetic Information Processing > Folding, sorting and degradation

[Genes]
- KG102_11515: ribonuclease E/G [K08300; EC 3.1.26.12]
- eno (KG102_03140): phosphopyruvate hydratase [K01689; EC 4.2.1.11]
- KG102_06710: polyribonucleotide nucleotidyltransferase [K00962; EC 2.7.7.8]
- KG102_08960: DEAD/DEAH box helicase [K05592; EC 5.6.2.7]
- KG102_13630: ATP-dependent DNA helicase RecQ [K03654; EC 5.6.2.4]
- recQ (KG102_15020): DNA helicase RecQ [K03654; EC 5.6.2.4]
- rho (KG102_03935): transcription termination factor Rho [K03628]
- rny (KG102_06865): ribonuclease Y [K18682; EC 3.1.-.-]
- KG102_06780: ribonuclease J [K12574; EC 3.1.-.-]
- dnaK (KG102_16105): molecular chaperone DnaK [K04043]
- groL (KG102_02085): chaperonin GroEL [K04077; EC 5.6.1.7]
- KG102_14210: RNA degradosome polyphosphate kinase [K00937; EC 2.7.4.1]
- ppk2 (KG102_12305): polyphosphate kinase 2 [K22468; EC 2.7.4.34]
- KG102_18580: CCA tRNA nucleotidyltransferase [K00970; EC 2.7.7.19]
